Organism: Apibacter adventoris. Proteins placed by automatic annotation (unreviewed entries).

Sub-pathway: 5-aminolevulinate from L-glutamyl-tRNA(Glu)
Step 1 of 2: glutamyl-tRNA reductase (EC 1.2.1.70). Genes: hemA (C4S77_05425, A0A2S8ADR4)
  (S)-4-amino-5-oxopentanoate + tRNA(Glu) + NADP(+) = L-glutamyl-tRNA(Glu) + NADPH + H(+) [RHEA:12344]
Step 2 of 2: glutamate-1-semialdehyde 2,1-aminomutase (EC 5.4.3.8). Genes: hemL (C4S77_08575, A0A2S8A9P0)
  (S)-4-amino-5-oxopentanoate = 5-aminolevulinate [RHEA:14265]

Sub-pathway: coproporphyrinogen-III from 5-aminolevulinate
Step 1 of 4: porphobilinogen synthase (EC 4.2.1.24). Genes: C4S77_06505 (A0A2S8ACW0)
  2 5-aminolevulinate = porphobilinogen + 2 H2O + H(+) [RHEA:24064]
Step 3 of 4: uroporphyrinogen-III synthase (EC 4.2.1.75). Genes: C4S77_02355 (A0A2S8AFS1)
  hydroxymethylbilane = uroporphyrinogen III + H2O [RHEA:18965]
Step 4 of 4: uroporphyrinogen decarboxylase (EC 4.1.1.37). Genes: hemE (C4S77_02360, A0A2S8AG39)
  uroporphyrinogen III + 4 H(+) = coproporphyrinogen III + 4 CO2 [RHEA:19865]

Sub-pathway: protoporphyrinogen-IX from coproporphyrinogen-III (AdoMet route)
Step 1 of 1: coproporphyrinogen dehydrogenase (EC 1.3.98.3). Genes: hemN (C4S77_02585, A0A2S8AFQ7)
  coproporphyrinogen III + 2 S-adenosyl-L-methionine = protoporphyrinogen IX + 2 5'-deoxyadenosine + 2 L-methionine + 2 CO2 [RHEA:15425]

Sub-pathway: protoporphyrin-IX from protoporphyrinogen-IX
Step 1 of 1. Genes: C4S77_00205 (A0A2S8AFV2)
  protoporphyrinogen IX + 3 A = protoporphyrin IX + 3 AH2 [RHEA:62000]
Step 1 of 1: protoporphyrinogen IX dehydrogenase (quinone) (EC 1.3.5.3). Genes: hemG (C4S77_07115, A0A2S8AAJ0)
  protoporphyrinogen IX + 3 a ubiquinone = protoporphyrin IX + 3 a ubiquinol [RHEA:63936]
  protoporphyrinogen IX + 3 a quinone = protoporphyrin IX + 3 a quinol [RHEA:65032]
  protoporphyrinogen IX + 3 a menaquinone = protoporphyrin IX + 3 a menaquinol [RHEA:27409]

Pathway: protoporphyrin-IX biosynthesis (porphyrin-containing compound metabolism) in Apibacter adventoris.
